MapMan bin: RNA processing > pre-mRNA splicing > U12-type-intron-specific minor spliceosome > splicing factor (RGH3)
Species: Davidia involucrata
Database: MapMan bin assignment (PLAZA 5.0)
Identifier: 16.2.4.3
Parent bin: RNA processing > pre-mRNA splicing > U12-type-intron-specific minor spliceosome

Genes assigned to this bin (1):
- Dinv29628
